Cytoskeleton organisation > microfilament network > actin polymerisation > SCAR/WAVE ARP2/3-activating complex > component NAP1
Brassica rapa, MapMan bin assignment (PLAZA 5.0)

Identifier: 20.2.2.2.2
Parent bin: Cytoskeleton organisation > microfilament network > actin polymerisation > SCAR/WAVE ARP2/3-activating complex

Genes assigned to this bin (1):
- BraA05t20004Z
